2-deoxy-D-ribose 1-phosphate degradation in Bacillus manliponensis

Class: Carbohydrate degradation. Proteins placed by automatic annotation (unreviewed entries).

Sub-pathway: D-glyceraldehyde 3-phosphate and acetaldehyde from 2-deoxy-alpha-D-ribose 1-phosphate
Step 2 of 2: deoxyribose-phosphate aldolase (EC 4.1.2.4). Genes: deoC (BAMA_22085, A0A073JYZ5), deoC (BAMA_21250, A0A073JZV1)
  2-deoxy-D-ribose 5-phosphate = D-glyceraldehyde 3-phosphate + acetaldehyde [RHEA:12821]
